EMBL GEMs Flavobacterium xueshanense CGMCC 1 9227: Exchange and demand reactions
Organism: Flavobacterium xueshanense CGMCC 1 9227
125 reactions.

Boundary reactions, extracellular space, both ways: D-Glucose; H2O; 2-Dehydro-D-gluconate; H+; 2-Phosphoglycolate; L-Leucine; 4-Aminobenzoate; Chloride; 4-Aminobutanoate; Acetaldehyde; Acetate; Phosphate; Adenosine; Inosine; Ammonium; L-Malate; L-Asparagine; D-Alanine; L-Glutamine; L-Arginine; Allantoin; D Arabinose; Fe3+; Ornithine; L-Aspartate; Arsenite; Arsenate; Potassium; L-Proline; Cellobiose; Methanol; Butyrate (n-C4:0); Calcium; Citrate; Magnesium; Mn2+; Co2+; Zinc; Succinate; Formate; Oxalate; CO2; Cu2+; Cu+; O2; L-Glutamate; Cytidine; Deoxyadenosine; Deoxyinosine; Decanoate (n-C10:0); Deoxycytidine; Deoxyguanosine; Deoxyuridine; Phosphoethanolamine KDO(2)-lipid (A); Ethanolamine; Ethanol; H2; Fe2+; Folate; Fumarate; D-Glucose 1-phosphate; Sn-Glycero-3-phosphoethanolamine; Alpha-D-Galactose 1-phosphate; D-Galactose; Galactitol; Reduced glutathione; D-Glucuronate; Beta-1,3/1,4-glucan (Barley, n=6, Glc beta1->3,4 Glc); Glycolate; Glycerol; 4-Amino-4-deoxy-L-arabinose modified core oligosaccharide lipid A (G. metallireducens, variant 2); Guanosine; Guanine; Hydrogen sulfide; 4-Hydroxyphenylacetate; Hypoxanthine; Hexanoate (n-C6:0); Taurine; L-Isoleucine; KDO(2)-lipid IV(A); Lactose; L-alanine-D-glutamate; L-alanine-L-glutamate; L-Lactate; Laminaribiose; Laminarin (n=30 repeat units, beta -1,3 glc); Maltohexaose; Maltopentaose; Undecaprenyl diphosphate; Nitrous oxide; NMN; Nitrite; N Ribosylnicotinamide C11H15N2O5; Nitrate; Nitric oxide; Uridine; Undecaprenyl diphosphate galactose-rhamnose-mannose-abequose-acetyl; Octanoate (n-C8:0); Phenylacetic acid; (R)-Pantothenate; Propionate (n-C3:0); Putrescine; Pyruvate; Sulfate; L-Valine; Raffinose; Spermidine; Urea; Salmochelin-S4-Fe-III; Salmochelin-S4; Shikimate; Sulfur; D-tartrate; Thymidine; Trimethylamine; Trimethylamine N-oxide; Toluene; Trehalose; Undecaprenyl phosphate; Xanthosine.
Boundary reactions, cytosol, leaves the system: P-Cresol; 5'-deoxyribose; Heme O; Lipoate (protein bound); Siroheme.